GMP biosynthesis in Neodiprion lecontei

Class: Purine metabolism. Proteins placed by automatic annotation (unreviewed entries).

Other members. Genes: LOC107222491 (A0A6J0BS84)
